Organism: Flavimobilis soli. Proteins placed by automatic annotation (unreviewed entries).

Sub-pathway: pyridoxine 5'-phosphate from D-erythrose 4-phosphate
Step 3 of 5: phosphoserine transaminase (EC 2.6.1.52). Genes: serC (ATL41_2221, A0A2A9EGU7)
  O-phospho-L-serine + 2-oxoglutarate = 3-phosphooxypyruvate + L-glutamate [RHEA:14329]
  4-(phosphooxy)-L-threonine + 2-oxoglutarate = (R)-3-hydroxy-2-oxo-4-phosphooxybutanoate + L-glutamate [RHEA:16573]

Pathway: pyridoxine 5'-phosphate biosynthesis (cofactor biosynthesis) in Flavimobilis soli.
